1-deoxy-D-xylulose 5-phosphate biosynthesis in Salinibacillus kushneri

Class: Metabolic intermediate biosynthesis. Proteins placed by automatic annotation (unreviewed entries).

Sub-pathway: 1-deoxy-D-xylulose 5-phosphate from D-glyceraldehyde 3-phosphate and pyruvate
Step 1 of 1: 1-deoxy-D-xylulose-5-phosphate synthase (EC 2.2.1.7). Genes: dxs (SAMN05421676_10660, A0A1I0FQY9)
  D-glyceraldehyde 3-phosphate + pyruvate + H(+) = 1-deoxy-D-xylulose 5-phosphate + CO2 [RHEA:12605]
